Glycolysis / Gluconeogenesis in Crocosphaera watsonii WH 8501
Subsystem of EMBL GEMs Crocosphaera watsonii WH 8501, a genome-scale metabolic model of Crocosphaera watsonii WH 8501. It holds 23 reactions and 35 genes.
The model file names no subsystems; reactions are grouped by the subsystem or pathway that their identifiers have in BiGG, VMH, KEGG or MetaCyc, so a group may be only a fragment of its pathway.

- Ethanol + NADP+ ⇌ Acetaldehyde + H+ + NADPH in the cytosol. Alcohol dehydrogenase (ethanol, NADP) (EC 1.1.1.1, 1.1.1.184, 1.1.1.2), encoded by WH8501_RS09415.
- D-Glycerate 2-phosphate ⇌ H2O + Phosphoenolpyruvate in the cytosol. Enolase (EC 4.2.1.11), encoded by eno.
- ADP + H+ + Phosphoenolpyruvate → ATP + Pyruvate in the cytosol. Pyruvate kinase (EC 2.7.1.40), encoded by pyk or WP_007304540.1.
- CoA + NAD+ + Pyruvate → Acetyl-CoA + CO2 + NADH in the cytosol. Pyruvate dehydrogenase (EC 2.3.1.12), encoded by WH8501_RS20365 and WH8501_RS18110 and lpdA.
- CoA + Pyruvate + 2 Oxidized ferredoxin → Acetyl-CoA + CO2 + H+ + 2 Reduced ferredoxin in the cytosol. Pyruvate-ferredoxin oxidoreductase (EC 1.2.7.1, 1.2.7.11), encoded by nifJ.
- ATP + H2O + Pyruvate → AMP + 2 H+ + Phosphoenolpyruvate + Phosphate in the cytosol. Phosphoenolpyruvate synthase (EC 2.7.9.2), encoded by WH8501_RS28960 or ppsA or WP_007307928.1.
- D-Glucose 1-phosphate + H2O → D-Glucose + Phosphate in the periplasm. Glucose-1-phosphatase (EC 3.1.3.10), encoded by WH8501_RS23920.
- Beta D glucose 6 phosphate ⇌ D-Fructose 6-phosphate in the cytosol. Glucose 6 phosphate isomerase (EC 5.3.1.9), encoded by WH8501_RS12040.
- D-Fructose 6-phosphate ⇌ Dihydroxyacetone + Glyceraldehyde 3-phosphate in the cytosol. Fructose 6-phosphate aldolase (EC 4.1.2), encoded by WH8501_RS07235.
- D-Fructose 1,6-bisphosphate ⇌ Dihydroxyacetone phosphate + Glyceraldehyde 3-phosphate in the cytosol. Fructose-bisphosphate aldolase (EC 4.1.2.13), encoded by fba.
- Dihydroxyacetone phosphate ⇌ Glyceraldehyde 3-phosphate in the cytosol. Triose-phosphate isomerase (EC 5.3.1.1), encoded by tpiA.
- ATP + D-Fructose 6-phosphate → ADP + D-Fructose 1,6-bisphosphate + H+ in the cytosol. Phosphofructokinase (EC 2.7.1.11), encoded by WP_007305099.1 or WP_081450948.1.
- D-Fructose 1,6-bisphosphate + H2O → D-Fructose 6-phosphate + Phosphate in the cytosol. Fructose-bisphosphatase (EC 3.1.3.11), encoded by WH8501_RS11865 or glpX or fbp.
- D-Glucose 6-phosphate ⇌ D-Fructose 6-phosphate in the cytosol. Glucose-6-phosphate isomerase (EC 5.3.1.9), encoded by WH8501_RS12040.
- ATP + D-Glucose → ADP + D-Glucose 6-phosphate + H+ in the cytosol. Hexokinase (D-glucose:ATP) (EC 2.7.1.2), encoded by WH8501_RS08340 or WH8501_RS25260.
- D-Glycerate 2-phosphate ⇌ 3-Phospho-D-glycerate in the cytosol. Phosphoglycerate mutase (EC 5.4.2.12), encoded by WH8501_RS14065 or WH8501_RS08195 or WH8501_RS00985 or gpmI.
- 3-Phospho-D-glycerate + ATP ⇌ 3-Phospho-D-glyceroyl phosphate + ADP in the cytosol. Phosphoglycerate kinase (EC 2.7.2.3), encoded by WH8501_RS04720.
- 3-Phospho-D-glyceroyl phosphate + H+ + NADPH → Glyceraldehyde 3-phosphate + NADP+ + Phosphate in the cytosol. Glyceraldehyde-3-phosphate dehydrogenase (NAD(P)+) (phosphorylating) (EC 1.2.1.59), encoded by WH8501_RS24490.
- Glycogen → Branching glycogen in the cytosol. 1,4-alpha-glucan branching enzyme (glycogen -> bglycogen) (EC 2.4.1.18), encoded by WH8501_RS22315 or glgB.
- Branching glycogen + Phosphate → D-Glucose 1-phosphate in the cytosol. Glycogen phosphorylase (EC 2.4.1.1), encoded by WH8501_RS03545.
- ATP + D-Glucose 1-phosphate + H+ → ADPglucose + Diphosphate in the cytosol. Glucose-1-phosphate adenylyltransferase (EC 2.7.7.27), encoded by WH8501_RS23920.
- ADPglucose → ADP + Glycogen + H+ in the cytosol. Glycogen synthase (ADPGlc) (EC 2.4.1.21), encoded by WH8501_RS18425 or WP_007307973.1.
- Glycogen + Phosphate → D-Glucose 1-phosphate in the cytosol. Glycogen phosphorylase, encoded by WH8501_RS03545 or WH8501_RS19195 or glgB.

Genes: WH8501_RS09415, eno, WH8501_RS07235, fba, WH8501_RS11865, glpX, fbp, WH8501_RS23920, WH8501_RS12040, WH8501_RS24490, WH8501_RS22315, glgB, WH8501_RS03545, WH8501_RS19195, WH8501_RS18425, WP_007307973.1, WH8501_RS08340, WH8501_RS25260, WH8501_RS20365, WH8501_RS18110, lpdA, WP_007305099.1, WP_081450948.1, WH8501_RS04720, WH8501_RS14065, WH8501_RS08195, WH8501_RS00985, gpmI, nifJ, WH8501_RS28960, ppsA, WP_007307928.1, pyk, WP_007304540.1, tpiA